# Plant reproduction > flowering > flowering modulation > FRI-C transcription effector complex > component FLX

Organism: Manihot esculenta
Source: MapMan bin assignment (MapMan store resource 540)

Genes assigned to this bin (2):
- LOC110610079 (protein FLX-like 1)
- LOC110611151 (protein FLX-like 1)

Identifier: 28.1.3.4.5
Parent bin: Plant reproduction > flowering > flowering modulation > FRI-C transcription effector complex
